EMBL GEMs Micromonospora nigra DSM 43818: Anaplerotic Reactions
Organism: Micromonospora nigra DSM 43818
6 reactions and 9 genes.
The model file names no subsystems; reactions are grouped by the subsystem or pathway that their identifiers have in BiGG, VMH, KEGG or MetaCyc, so a group may be only a fragment of its pathway.

reaction | equation | compartment | EC | gene rule | PMID
ME1: Malic enzyme (NAD) | L-Malate + NAD+ => CO2 + NADH + Pyruvate | cytosol | 1.1.1.39 | WP_091078694.1 | -
ME2: Malic enzyme (NADP) | L-Malate + NADP+ => CO2 + NADPH + Pyruvate | cytosol | 1.1.1.40 | WP_091078694.1 or WP_091085529.1 | -
PPA: Inorganic diphosphatase | H2O + Diphosphate => H+ + 2 Phosphate | cytosol | 3.6.1.1 | WP_091077350.1 or WP_091080291.1 or WP_091083554.1 or WP_091083569.1 or WP_091090467.1 | -
PPA2: Inorganic triphosphatase | H2O + Inorganic triphosphate => H+ + Phosphate + Diphosphate | cytosol | 3.6.1.25 | WP_091077350.1 or WP_091083569.1 or WP_091090467.1 | -
PPC: Phosphoenolpyruvate carboxylase | CO2 + H2O + Phosphoenolpyruvate => H+ + Oxaloacetate + Phosphate | cytosol | 4.1.1.31 | WP_091083533.1 | -
PPCK: Phosphoenolpyruvate carboxykinase | ATP + Oxaloacetate => ADP + CO2 + Phosphoenolpyruvate | cytosol | 4.1.1.49 | WP_091083469.1 | -

Genes: WP_091078694.1, WP_091085529.1, WP_091077350.1, WP_091080291.1, WP_091083554.1, WP_091083569.1, WP_091090467.1, WP_091083533.1, WP_091083469.1